MapMan bin: secondary metabolism > sulfur-containing > glucosinolates > degradation > nitrilespecifier protein
Species: Eucalyptus grandis
Database: MapMan bin assignment (MapMan 3, Phytozome 201)
Identifier: 16.5.1.3.2
Parent bin: secondary metabolism > sulfur-containing > glucosinolates > degradation

Genes assigned to this bin (1):
- LOC104445708 (tRNA wybutosine-synthesizing protein 2/3/4)
